Organism: Digitaria exilis
Source: MapMan bin assignment (PLAZA 5.0)

Genes assigned to this bin (10):
Dexi7A01G0005440, Dexi3B01G0022060, DexiUA01G0025520, Dexi5A01G0031770, Dexi2B01G0036660, Dexi2A01G0037640, Dexi5B01G0032030, DexiUA01G0026250, Dexi3A01G0021470, Dexi7B01G0006350

MapMan bin: Cytoskeleton organisation > microfilament network > actin-membrane compartment interaction > NET-type actin-membrane nexus protein families > actin-binding protein (NET2)
Identifier: 20.2.5.1.2
Parent bin: Cytoskeleton organisation > microfilament network > actin-membrane compartment interaction > NET-type actin-membrane nexus protein families
